Pathway: Monobactam biosynthesis - Vibrio anguillarum NB10
KEGG pathway vau00261
Organism: Vibrio anguillarum NB10 (Prokaryotes > Bacteria > other Gammaproteobacteria > Vibrio)
Projected from a reference pathway through KEGG orthologs, so not all of it need apply to this organism.
Class: Metabolism > Biosynthesis of other secondary metabolites

Monobactams are beta-lactam antibiotics containing a monocyclic beta-lactam nucleus, which is structurally different from penicillin and cephalosporin core structures with another fused ring. This diagram shows biosynthesis of nocardicin A, a naturally occurring monobactam, via the pentapeptide formed by condensation of L-4-hydroxyphenylglycine (L-pHPG), L-arginine and L-serine. Other naturally occurring monobactams are also shown but the biosynthetic pathway is not yet fully characterized. Sulfazecin and other 3-aminomonobactamic acid derivatives are derived from serine or threonine, and tabtoxinine-beta-lactam is a phytotoxin. Aztreonam, a synthetic monobactam originally isolated as SQ 26,180 from Chromobacterium violaceum, is the first clinically used monobactam.

Reactions:
L-Aspartate => 4-Phospho-L-aspartate. ATP + L-Aspartate <=> ADP + 4-Phospho-L-aspartate (R00480, EC 2.7.2.4). Catalysed by aspartate kinase: lysC (VANGNB10_cI0267c), VANGNB10_cII0770c, VANGNB10_cI0451; bifunctional aspartokinase / homoserine dehydrogenase 1: thrA (VANGNB10_cI2140c); bifunctional aspartokinase / homoserine dehydrogenase 2: metL (VANGNB10_cI2433).
Sulfate => Adenylyl sulfate. ATP + Sulfate <=> Diphosphate + Adenylyl sulfate (R00529, EC 2.7.7.4). Catalysed by sulfate adenylyltransferase subunit 1: cysN (VANGNB10_cI2310c); sulfate adenylyltransferase subunit 2: cysD (VANGNB10_cI2311c).
Pyruvate + L-Aspartate 4-semialdehyde => (2S,4S)-4-Hydroxy-2,3,4,5-tetrahydrodipicolinate. L-Aspartate 4-semialdehyde + Pyruvate <=> (2S,4S)-4-Hydroxy-2,3,4,5-tetrahydrodipicolinate + H2O (R10147, EC 4.3.3.7). Catalysed by 4-hydroxy-tetrahydrodipicolinate synthase: dapA (VANGNB10_cI1960c).
(2S,4S)-4-Hydroxy-2,3,4,5-tetrahydrodipicolinate => 2,3,4,5-Tetrahydrodipicolinate. 2,3,4,5-Tetrahydrodipicolinate + NAD+ + H2O <=> (2S,4S)-4-Hydroxy-2,3,4,5-tetrahydrodipicolinate + NADH + H+ (R04198, EC 1.17.1.8). Catalysed by 4-hydroxy-tetrahydrodipicolinate reductase: dapB (VANGNB10_cI2160c).
(2S,4S)-4-Hydroxy-2,3,4,5-tetrahydrodipicolinate => 2,3,4,5-Tetrahydrodipicolinate. 2,3,4,5-Tetrahydrodipicolinate + NADP+ + H2O <=> (2S,4S)-4-Hydroxy-2,3,4,5-tetrahydrodipicolinate + NADPH + H+ (R04199, EC 1.17.1.8). Catalysed by 4-hydroxy-tetrahydrodipicolinate reductase: dapB.

Other genes on the map:
asd-b (VANGNB10_cI1915c): aspartate-semialdehyde dehydrogenase, beta-type [K00133; EC 1.2.1.11]
asd-g (VANGNB10_cI1846c): Aspartate-semialdehyde dehydrogenase, gamma-type [K00133; EC 1.2.1.11]
